Non-homologous end-joining - Janibacter indicus
KEGG pathway jte03450
Organism: Janibacter indicus (Prokaryotes > Bacteria > Actinomycetota > Janibacter)
The steps and any description are KEGG's general ones. This genome's genes are matched to them by orthology.
Class: Genetic Information Processing > Replication and repair

Genes
  ASJ30_12640: Ku protein [K10979]
  ASJ30_12690: DNA ligase [K01971; EC 6.5.1.1]
  ASJ30_12695: ATP-dependent DNA ligase [K01971; EC 6.5.1.1]
